Protein lipoylation via endogenous pathway in Solemya velum gill symbiont

Class: Protein modification. Proteins placed by automatic annotation (unreviewed entries).

Sub-pathway: protein N(6)-(lipoyl)lysine from octanoyl-[acyl-carrier-protein]
Step 1 of 2: lipoyl(octanoyl) transferase (EC 2.3.1.181). Genes: lipB (JV46_11200, A0A0B0H5E7)
  octanoyl-[ACP] + L-lysyl-[protein] = N(6)-octanoyl-L-lysyl-[protein] + holo-[ACP] + H(+) [RHEA:17665]
Step 2 of 2: lipoyl synthase (EC 2.8.1.8). Genes: lipA (JV46_11210, A0A0B0HC28)
  [[Fe-S] cluster scaffold protein carrying a second [4Fe-4S](2+) cluster] + N(6)-octanoyl-L-lysyl-[protein] + 2 oxidized [2Fe-2S]-[ferredoxin] + 2 S-adenosyl-L-methionine + 4 H(+) = [[Fe-S] cluster scaffold protein] + N(6)-[(R)-dihydrolipoyl]-L-lysyl-[protein] + 4 Fe(3+) + 2 hydrogen sulfide + 2 5'-deoxyadenosine + 2 L-methionine + 2 reduced [2Fe-2S]-[ferredoxin] [RHEA:16585]
